L-cysteine biosynthesis in Tepidibacter formicigenes DSM 15518

Class: Amino-acid biosynthesis. Proteins placed by automatic annotation (unreviewed entries).

Sub-pathway: L-cysteine from L-serine
Step 1 of 2: serine O-acetyltransferase (EC 2.3.1.30). Genes: SAMN02744037_02489 (A0A1M6T256)
  L-serine + acetyl-CoA = O-acetyl-L-serine + CoA [RHEA:24560]
Step 2 of 2: cysteine synthase (EC 2.5.1.47). Genes: SAMN02744037_02491 (A0A1M6T2B1)
  O-acetyl-L-serine + hydrogen sulfide = L-cysteine + acetate [RHEA:14829]
